MapMan bin: RNA processing > RNA 5'-end capping > CBP80-CBP20 mRNA Cap-Binding complex (CBC) > component CBP80
Species: Oryza alta
Database: MapMan bin assignment (PLAZA 5.0)
Identifier: 16.1.3.1
Parent bin: RNA processing > RNA 5'-end capping > CBP80-CBP20 mRNA Cap-Binding complex (CBC)

Genes assigned to this bin (2):
- GWHGAZTO024001
- GWHGAZTO074174
